Protein export - Leuconostoc suionicum
KEGG pathway lsu03060
Organism: Leuconostoc suionicum (Prokaryotes > Bacteria > Bacilli > Leuconostoc)
Derived from the reference map by orthology, which does not show that the pathway is active here.
Class: Genetic Information Processing > Folding, sorting and degradation

The protein export is the active transport of proteins from the cytoplasm to the exterior of the cell, or to the periplasmic compartment in Gram-negative bacteria. The sec dependent pathway is the general protein export system that transports newly synthesized proteins into or across the cell membrane. The translocation channel is formed from a conserved trimeric membrane protein complex, called the Sec61/SecY complex. The twin-arginine translocation (Tat) pathway is another protein transport system that transports folded proteins in bacteria, archaea, and chloroplasts. Many Tat systems comprise three functionally different membrane proteins, TatA, TatB, and TatC, but TatA and TatE seem to have overlapping functions, with TatA having by far the more important role.

## Genes
* A6B45_00960: preprotein translocase subunit SecY [K03076]
* A6B45_01220: preprotein translocase subunit SecE [K03073]
* A6B45_08250: preprotein translocase subunit SecG [K03075]
* A6B45_01820: preprotein translocase subunit YajC [K03210]
* A6B45_08260: preprotein translocase YidC [K03217]
* A6B45_09990: hypothetical protein [K03217]
* A6B45_00805: preprotein translocase subunit SecA [K03070; EC 7.4.2.8]
* A6B45_07430: signal recognition particle protein [K03106; EC 3.6.5.4]
* ffs (A6B45_01265): signal recognition particle sRNA small type [K01983]
* A6B45_07440: signal recognition particle-docking protein FtsY [K03110]
* A6B45_05775: signal peptidase I [K03100; EC 3.4.21.89]
* A6B45_09985: signal peptidase I [K03100; EC 3.4.21.89]
